L-valine degradation in Terrapene triunguis

Class: Amino-acid degradation. Proteins placed by automatic annotation (unreviewed entries).

Member: 3-hydroxyisobutyrate dehydrogenase (EC 1.1.1.31). Genes: HIBADH (A0A674I8H2)
  3-hydroxy-2-methylpropanoate + NAD(+) = 2-methyl-3-oxopropanoate + NADH + H(+) [RHEA:17681]
Member: 3-hydroxyisobutyryl-CoA hydrolase (EC 3.1.2.4). Genes: HIBCH (A0A674IC64)
  3-hydroxy-2-methylpropanoyl-CoA + H2O = 3-hydroxy-2-methylpropanoate + CoA + H(+) [RHEA:20888]
